Degradation of flavonoids - Bacteroidales bacterium CF
KEGG pathway bacc00946
Organism: Bacteroidales bacterium CF (Prokaryotes > Bacteria > Bacteroidota > unclassified Bacteroidales)
The steps and any description are KEGG's general ones. This genome's genes are matched to them by orthology.
Class: Metabolism > Biosynthesis of other secondary metabolites

Flavonoids are polyphenolic compounds with the C6-C3-C6 skeleton structure. Natural flavonoids, including their O-glycoside and C-glycoside forms, are synthesized as plant secondary metabolites and thus ubiquitously found in foods of plant origin. Because of the potential health benefits of dietary flavonoids, there has been much interest in characterizing the involvement of gut microbiome and identifying key metabolites and their interactions. For example, equol metabolized from soy products is known to have estrogenic activity.

Reactions:
Daidzin => Daidzein. Daidzin + H2O <=> Daidzein + beta-D-Glucose (R13051, EC 3.2.1.21). Catalysed by beta-glucosidase: bglX (BRDCF_p451).
Genistin => Genistein. Genistin + H2O <=> Genistein + beta-D-Glucose (R13052, EC 3.2.1.21). Catalysed by beta-glucosidase: bglX.
Rutin => Isoquercitrin. Rutin + H2O <=> Isoquercitrin + beta-L-Rhamnose (R13063, EC 3.2.1.40). Catalysed by alpha-L-rhamnosidase: BRDCF_p659.
Isoquercitrin => Quercetin. Isoquercitrin + H2O <=> Quercetin + beta-D-Glucose (R13065, EC 3.2.1.21). Catalysed by beta-glucosidase: bglX.
Naringin => Naringenin 7-O-beta-D-glucoside. Naringin + H2O <=> Naringenin 7-O-beta-D-glucoside + beta-L-Rhamnose (R13064, EC 3.2.1.40). Catalysed by alpha-L-rhamnosidase: BRDCF_p659.
Naringenin 7-O-beta-D-glucoside => Naringenin. Naringenin 7-O-beta-D-glucoside + H2O <=> Naringenin + beta-D-Glucose (R13081, EC 3.2.1.21). Catalysed by beta-glucosidase: bglX.
